Organism: Stenotrophomonas pictorum JCM 9942. Proteins placed by automatic annotation (unreviewed entries).

Sub-pathway: glutaryl-CoA from L-lysine
Step 6 of 6: dihydrolipoyllysine-residue succinyltransferase (EC 2.3.1.61). Genes: ARC78_06610 (A0A0R0AGL0)
  N(6)-[(R)-dihydrolipoyl]-L-lysyl-[protein] + succinyl-CoA = N(6)-[(R)-S(8)-succinyldihydrolipoyl]-L-lysyl-[protein] + CoA [RHEA:15213]

Pathway: L-lysine degradation via saccharopine pathway (amino-acid degradation) in Stenotrophomonas pictorum JCM 9942.
